Phenylacetate degradation in Magnetospirillum moscoviense

Class: Aromatic compound metabolism. Proteins placed by automatic annotation (unreviewed entries).

Member: phenylacetate--CoA ligase (EC 6.2.1.30). Genes: A6A05_00995 (A0A178MQY2), A6A05_10755 (A0A178MUY8)
  2-phenylacetate + ATP + CoA = phenylacetyl-CoA + AMP + diphosphate [RHEA:20956]
